Hydrolases: acting on peptide bonds (peptidases) (EC 3.4) in the metabolic network bigg_iMM1415 of Mus musculus (Mouse)

- Leukotriene D4 dipeptidase (LTD4DP): leukotriene E4 + glycine <=> leukotriene D4 + H2O [cytoplasm]. EC 3.4.13.19
- Nalpha-(beta-alanyl)-L-histidine hydrolase IR (NBAHH_ir): carnosine + H2O => L-histidine + beta-alanine [cytoplasm]. Genes: Cndp1. EC 3.4.13.20
- Alanyl aminopeptidase (cys-gly) (e) (AMPTASECGe): L-cysteinylglycine + H2O => glycine + L-cysteine [extracellular region]. Genes: Anpep. EC 3.4.11.2
- Alanyl aminopeptidase (cys-gly) (AMPTASECG): L-cysteinylglycine + H2O => glycine + L-cysteine [cytoplasm]. Genes: Anpep. EC 3.4.11.2
